Organism: Chenopodium quinoa
Source: MapMan bin assignment (MapMan store resource 546)

Genes assigned to this bin (2):
- aur62001358-ra
- aur62025643-ra

MapMan bin: Solute transport > carrier-mediated transport > CDF superfamily > CDF family > metal cation transporter
Identifier: 24.2.9.2.4
Parent bin: Solute transport > carrier-mediated transport > CDF superfamily > CDF family
